One subsystem of EMBL GEMs Leptospira wolbachii serovar Codice str CDC, a genome-scale metabolic model of Leptospira wolbachii serovar Codice str CDC: 5 reactions and 5 genes.
The model file names no subsystems; reactions are grouped by the subsystem or pathway that their identifiers have in BiGG, VMH, KEGG or MetaCyc, so a group may be only a fragment of its pathway.

reaction | equation | compartment | EC | gene rule | PMID
Malic enzyme (NAD) | L-Malate + Nicotinamide adenine dinucleotide → CO2 + Nicotinamide adenine dinucleotide - reduced + Pyruvate | cytosol | 1.1.1.39 | WP_015682379.1 | -
Malic enzyme (NADP) | L-Malate + Nicotinamide adenine dinucleotide phosphate → CO2 + Nicotinamide adenine dinucleotide phosphate - reduced + Pyruvate | cytosol | 1.1.1.40 | WP_015682379.1 | -
Inorganic diphosphatase | H2O + Diphosphate → H+ + 2 Phosphate | cytosol | 3.6.1.1 | WP_015681623.1 or WP_015681667.1 or WP_015682556.1 | -
Inorganic triphosphatase | H2O + Inorganic triphosphate → H+ + Phosphate + Diphosphate | cytosol | 3.6.1.25 | WP_015681667.1 or WP_015682556.1 | -
Phosphoenolpyruvate carboxykinase | ATP + Oxaloacetate → ADP + CO2 + Phosphoenolpyruvate | cytosol | 4.1.1.49 | WP_015681935.1 | -

Subsystem: Anaplerotic Reactions